Efferocytosis - Pseudoalteromonas piratica
KEGG pathway pseo04148
Organism: Pseudoalteromonas piratica (Prokaryotes > Bacteria > other Gammaproteobacteria > Pseudoalteromonas)
The steps and any description are KEGG's general ones. This genome's genes are matched to them by orthology.
Class: Cellular Processes > Transport and catabolism

[Genes]
- OM33_12230: ornithine decarboxylase [K01581; EC 4.1.1.17]
- OM33_01890: ubiquinol-cytochrome C reductase [K00411; EC 7.1.1.8]
